# maker-scaffold03472-augustus-gene-0.14 targets (part 11 of 24)

Organism: Castanea mollissima
Source: PlantRegMap

Genes with the motif in their promoter, continued:
g6361, g63624, g63626, g63627, g63630, g63632, g63634, g63636, g6364, g63647, g63648, g63650, g63651, g63653, g63655, g63660, g63661, g63672, g63678, g63682, g63686, g63689, g63691, g63700, g63705,
g63711, g63712, g63713, g63720, g63729, g63734, g63735, g63739, g6374, g63740, g63761, g63763, g63765, g63775, g63777, g63779, g63790, g63794, g63805, g63807, g63809, g63814, g63818, g6382, g6383,
g63830, g63833, g63834, g63836, g63839, g63842, g63845, g63849, g63856, g6386, g63861, g63862, g6387, g63875, g63876, g63880, g63881, g63882, g63886, g63887, g63895, g639, g63902, g63906, g63907,
g63908, g6391, g63912, g63916, g63918, g63919, g63920, g63923, g63926, g63931, g6394, g63940, g63941, g63942, g63948, g63949, g6395, g63953, g63955, g63969, g6397, g63974, g63980, g63981, g63983,
g63999, g64, g6400, g64000, g64002, g64004, g64008, g64009, g64013, g64014, g64015, g64018, g6402, g64020, g64021, g64024, g64028, g64029, g6403, g64032, g6404, g64040, g64043, g64044, g64046,
g64047, g64048, g64050, g64055, g64060, g64062, g64072, g64075, g64079, g64080, g64082, g64084, g64086, g64087, g64088, g64089, g64094, g64111, g64114, g64117, g64118, g64121, g64127, g64130, g64133,
g64137, g64139, g6414, g64146, g64159, g6416, g64168, g64176, g64178, g6418, g64180, g64181, g64186, g64187, g64192, g64193, g64196, g64199, g64201, g64217, g64221, g64232, g64236, g6424, g64240,
g64244, g64251, g64252, g64257, g64261, g64267, g64268, g64276, g64292, g64299, g64300, g64302, g64305, g64308, g64317, g6432, g64323, g64326, g64327, g6433, g64330, g64334, g64341, g64343, g64344,
g64348, g64354, g6436, g64363, g64366, g6437, g64375, g64376, g64380, g64383, g64391, g64397, g644, g6440, g64403, g64407, g6441, g64411, g64412, g64415, g64417, g6442, g64423, g64429, g64434,
g64437, g64439, g6444, g64440, g64442, g64445, g64448, g64455, g64458, g64460, g64461, g64469, g64486, g64496, g64499, g645, g64506, g64511, g64513, g64528, g64533, g64537, g6454, g64541, g64542,
g6455, g64557, g64559, g64560, g64561, g64565, g64569, g64571, g64572, g64574, g64579, g6458, g64585, g6459, g64598, g646, g64601, g64602, g64603, g64605, g64607, g64618, g64628, g64629, g64630,
g64644, g64645, g64648, g64653, g64658, g64659, g64663, g64664, g64669, g64675, g6468, g64690, g64691, g64695, g64708, g64709, g64715, g6472, g64722, g64723, g64724, g64726, g64729, g64735, g64736,
g64743, g64745, g6475, g64752, g64753, g64758, g64760, g64771, g64776, g64777, g64784, g64785, g64789, g64799, g64801, g64807, g64808, g64811, g64813, g64816, g64822, g64829, g64830, g64833, g64835,
g64839, g64841, g64842, g64844, g64845, g64849, g64860, g64866, g64867, g64872, g64875, g64882, g64883, g64885, g64886, g6489, g64891, g64893, g64894, g6490, g64901, g64905, g64907, g64911, g64918,
g6492, g64922, g64930, g64933, g6494, g64966, g64967, g64972, g64977, g64978, g64981, g64982, g64983, g64984, g64995, g64996, g64997, g65, g65001, g65004, g6501, g65010, g65012, g65017, g6502,
g65024, g65029, g65034, g65035, g65036, g65041, g65045, g65048, g65049, g65059, g65064, g65067, g65070, g65074, g65076, g6508, g65092, g65094, g65100, g65105, g6511, g65110, g65112, g65113, g65117,
g65122, g65133, g65138, g6514, g65142, g65149, g65153, g65154, g65159, g6516, g65164, g65171, g65172, g65175, g65188, g6519, g65190, g652, g65200, g65201, g65202, g65205, g65207, g65208, g6521,
g65210, g65211, g65214, g65215, g65219, g65221, g65223, g65225, g65236, g65237, g6524, g65244, g65246, g65255, g65257, g65258, g65261, g65263, g65264, g6527, g65270, g65272, g65277, g65279, g65284,
g65287, g65289, g65292, g65293, g65299, g6530, g65304, g65305, g65308, g6531, g65318, g65328, g65329, g65330, g65333, g65335, g65346, g65347, g65349, g65353, g65358, g65361, g65364, g65370, g6538,
g65387, g65388, g65391, g65392, g654, g65404, g65405, g65411, g65413, g65417, g65428, g65429, g65436, g65443, g65445, g65446, g65452, g65454, g65456, g65459, g65465, g65467, g65473, g65474, g65478,
g65479, g65482, g65485, g65487, g65496, g65502, g65507, g6551, g65510, g65522, g65523, g65524, g65529, g6553, g65531, g65533, g65534, g65540, g65544, g65546, g65551, g65554, g65555, g6556, g65571,
g65576, g65577, g65596, g65598, g65600, g65602, g65609, g65617, g65620, g65623, g65625, g65627, g65629, g65636, g65637, g65642, g65646, g65647, g65650, g65651, g65660, g65667, g65668, g65680, g65681,
g65686, g65687, g65693, g65696, g65698, g657, g65701, g65708, g65712, g65713, g65718, g6572, g65724, g65726, g65729, g65735, g65744, g65745, g65747, g65751, g6576, g65762, g65764, g65767, g6577,
g65779, g65780, g65781, g65783, g65787, g65788, g65789, g65796, g65797, g658, g65805, g65810, g65816, g6582, g65821, g65823, g65829, g65833, g65834, g65837, g65838, g65840, g65841, g65846, g6585,
g65850, g65859, g65867, g6587, g65873, g65875, g65876, g65880, g65881, g65886, g65887, g65891, g65893, g65894, g65895, g65896, g659, g6590, g65901, g65902, g65909, g65910, g65925, g65928, g6593,
g65942, g65945, g65946, g65947, g65949, g65950, g65963, g65973, g65975, g65977, g6598, g65981, g65986, g65987, g65988, g65997, g66003, g66004, g66007, g66014, g6602, g66021, g66026, g66038, g66040,
g66047, g66051, g66055, g66057, g66063, g66065, g66078, g6608, g66080, g66086, g66088, g66092, g66093, g66095, g66098, g6610, g66100, g66104, g66109, g66110, g66115, g66120, g66130, g66149, g6615,
g66158, g66159, g66161, g66162, g66167, g66169, g66171, g66172, g66174, g66180, g66182, g66183, g66184, g66188, g66196, g6620, g66205, g66207, g6621, g66211, g66220, g66223, g66230, g66231, g66232,
g66235, g66236, g66240, g66243, g66253, g66257, g66261, g66262, g66264, g66266, g6627, g66270, g66278, g66288, g66299, g66305, g66312, g66316, g6632, g66320, g66321, g66326, g66327, g66328, g66333,
g66334, g66335, g66346, g66348, g66355, g66357, g6636, g66361, g66377, g66379, g6638, g66381, g66385, g66386, g6639, g66397, g6641, g66413, g6642, g66422, g66423, g66425, g66428, g6643, g66431,
g66434, g66435, g6644, g66445, g66449, g66454, g66458, g66462, g66467, g66469, g66471, g66472, g66478, g6648, g66493, g66498, g66500, g66508, g6652, g66532, g66533, g66536, g6654, g66541, g66547,
g6655, g66552, g66556, g66565, g66566, g66573, g66577, g66580, g66581, g66583, g66584, g66586, g66587, g6659, g66590, g66592, g66593, g66594, g66596, g66602, g66615, g66616, g66620, g66621, g66625,
g66628, g66630, g66634, g66638, g66639, g66645, g66649, g66651, g66653, g66664, g66666, g66670, g66678, g6668, g66680, g66681, g66691, g66696, g66698, g66701, g66706, g66707, g66709, g66710, g66712,
g66720, g66745, g66746, g66747, g66749, g66755, g66758, g66760, g66768, g66783, g66785, g66789, g6679, g66791, g66792, g66802, g66806, g66807, g6681, g66811, g66818, g6682, g66820, g66834, g6684,
g6685, g66850, g66855, g66857, g66858, g66859, g66860, g66861, g66866, g66868, g66869, g6687, g66873, g6688, g66885, g66886, g66887, g6689, g66891, g6690, g66902, g66904, g66905, g66908, g66910,
g66911, g66920, g66923, g66925, g66927, g66936, g66939, g66942, g66943, g66945, g66957, g66958, g66960, g66961, g66963, g66964, g66966, g66969, g66970, g66974, g66975, g66977, g66993, g67, g67008,
g67018, g67019, g67022, g67024, g6703, g67031, g67034, g6704, g67048, g6705, g67053, g67062, g67063, g67066, g67068, g6707, g67075, g67077, g6708, g67086, g67087, g67088, g6709, g67091, g67096,
g6710, g67102, g6711, g67113, g67115, g67124, g67133, g6714, g67142, g67143, g67148, g67149, g6715, g67153, g6716, g67160, g67161, g67168, g6717, g67179, g6718, g67181, g67183, g67185, g67197,
g672, g67211, g67215, g67216, g67217, g67219, g67230, g67231, g67250, g67252, g67258, g67259, g67270, g67274, g67279, g67284, g67302, g67307, g67315, g67322, g67328, g67337, g67339, g67342, g67347,
g67348, g67360, g67361, g67365, g67368, g67370, g67372, g67378, g67379, g67382, g67386, g67388, g674, g67405, g67409, g67414, g67415, g67417, g67425, g67433, g67436, g67451, g6746, g67462, g67465,
g67466, g67468, g67469, g6748, g67483, g67490, g67494, g67499, g675, g67517, g67526, g67527, g67539, g67545, g67554, g67558, g67560, g67561, g6757, g67570, g67572, g67578, g67581, g67585, g67594,
g67596, g676, g67600, g67601, g67603, g67607, g67608, g6761, g67611, g67613, g67616, g67618, g67619, g6762, g67624, g67633, g67638, g6764, g67642, g67648, g67655, g67656, g67658, g67659, g6766,
g67661, g67675, g67676, g67679, g6768, g67680, g6769, g67701, g67702, g67705, g67709, g6771, g67710, g67711, g67712, g67714, g67717, g67722, g67737, g6774, g67744, g67746, g67752, g67758, g67762,
g67765, g67766, g67769, g67779, g67782, g67789, g67795, g67798, g67799, g678, g6780, g67816, g6782, g67829, g6783, g67836, g6784, g67845, g67848, g67851, g67854, g67855, g67857, g67859, g67864,
g67866, g67874, g67875, g67885, g6789, g67890, g6790, g67910, g67915, g67917, g67923, g67925, g67929, g6793, g67932, g67933, g67939, g6794, g67941, g67947, g67956, g67958, g6796, g67964, g67966,
g67968, g67969, g67971, g67973, g67974, g67980, g67982, g67984, g67985, g67988, g68001, g68002, g68008, g6801, g68011, g68030, g68031, g68033, g6804, g6805, g68057, g68065, g68067, g68068, g68069,
g6807, g68070, g68076, g68078, g68081, g68082, g68089, g68091, g68094, g68099, g6811, g6812, g68126, g6813, g68134, g68135, g68136, g68138, g6814, g68141, g68149, g6815, g68152, g6816, g68167,
g68173, g68177, g68184, g6819, g68191, g68192, g68194, g682, g68201, g68204, g6821, g68211, g68216, g68219, g68220, g68227, g68228, g68229, g68230, g68236, g68246, g68255, g68257, g68259, g68260,
g68266, g68270, g68283, g68290, g68299, g68301, g68305, g6831, g68314, g68319, g68320, g68325, g6833, g68338, g68344, g6835, g6836, g68361, g68365, g68366, g68368, g6837, g68372, g6838, g68397,
g68401, g68407, g68413, g68418, g68420, g68421, g68422, g68427, g68434, g68444, g68452, g68453, g68461, g68464, g6848, g68482, g68487, g68489, g6849, g68496, g68497, g68498, g68503, g68505, g68508,
g68510, g68512, g68514, g68515, g68519, g68521, g68522, g68523, g68525, g68531, g68541, g68547, g6855, g68550, g68554, g68555, g68565, g6857, g68572, g68578, g68586, g68587, g68591, g68595, g68598,
g686, g68603, g68604, g68608, g68621, g68622, g68625, g68626, g68627, g6863, g68632, g68636, g68640, g68646, g68648, g68649, g68658, g6866, g68665, g68668, g6867, g68673, g68675, g68678, g6868,
g68680, g68681, g68682, g68684, g68688, g68689, g68690, g68693, g68697, g68702, g68707, g68716, g68717, g68719, g6872, g68722, g68728, g68729, g68731, g68732, g68733, g68744, g68745, g6875, g6876,
g68764, g68769, g68777, g68798, g6880, g68816, g6883, g68830, g68832, g68834, g68842, g68843, g68844, g6886, g68862, g68863, g68873, g68874, g68883, g68890, g68901, g68904, g68910, g68915, g6892,
g68921, g68927, g6893, g68932, g68935, g68937, g68945, g68950, g68954, g68955, g68958, g68969, g68971, g68975, g68976, g68979, g68981, g68994, g68996, g6901, g69017, g6902, g69035, g69037, g69038,
g6904, g69040, g69049, g6905, g69052, g69053, g69058, g69061, g69063, g69066, g69071, g69080, g69081, g69082, g69093, g69098, g6910, g69100, g69101, g69105, g69108, g69109, g69113, g69118, g6912,
g69121, g69124, g69127, g69129, g69132, g69143, g69148, g69153, g69157, g69159, g69160, g69174, g69175, g69177, g69178, g69183, g69185, g69188, g69196, g69200, g69215, g69216, g69223, g69225, g6923,
g69234, g69235, g69236, g6924, g69243, g69247, g6925, g69257, g69267, g69271, g69276, g69277, g69278, g69280, g69285, g69290, g69300, g69302, g69307, g69310, g69315, g6932, g69327, g69333, g69341,
g69347, g69351, g69366, g69367, g69369, g69381, g6940, g6941, g69410, g69413, g69415, g6942, g69429, g69443, g69445, g69447, g69452, g69454, g69465, g69466, g69477, g69478, g69483, g69484, g69489,
g6949, g6950, g69504, g69513, g69514, g6952, g69527, g69541, g69543, g69545, g69548, g69549, g6955, g69557, g69570, g69571, g69587, g69597, g69604, g69605, g69609, g69626, g69632, g69640, g69643,
g69645, g69647, g69648, g6965, g69654, g6966, g69666, g69667, g6967, g69671, g69672, g69673, g69677, g69680, g69692, g69693, g69694, g69695, g697, g69701, g69706, g69716, g69722, g69724, g69727,
g69730, g69731, g69733, g69737, g69740, g69741, g69742, g69744, g69747, g6975, g69757, g69759, g6976, g69760, g69762, g69765, g69779, g6978, g69781, g69782, g69786, g69789, g6979, g69794, g6980,
g69803, g69804, g69811, g69817, g69818, g69823, g69825, g69828, g69830, g69831, g6984, g69840, g69842, g69845, g69852, g69862, g69869, g69890, g69895, g69914, g6992, g69932, g69933, g69935, g6995,
g69962, g69963, g69965, g69966, g69967, g69969, g69971, g69977, g69978, g69979, g6998, g69980, g69985, g69986, g69987, g69990, g7, g70001, g70004, g70005, g70007, g7001, g70014, g70015, g70016,
g70017, g70019, g7002, g70021, g70022, g70023, g70025, g70028, g70029, g70038, g70039, g70042, g70061, g70067, g70074, g70076, g70077, g70078, g70079, g70080, g70087, g70094, g70096, g70099, g70101,
g70103, g70104, g70107, g7011, g70111, g70114, g70117, g70119, g70123, g70145, g70149, g70154, g70159, g70161, g70165, g7017, g70181, g70185, g70186, g70192, g70198, g70216, g7022, g70222, g70223,
g70232, g70236, g70254, g70257, g7026, g70260, g70263, g70265, g70271, g70276, g70288, g70294, g70298, g70300, g7031, g70315, g7032, g7033, g70334, g70335, g7034, g70345, g70347, g70348, g70351,
g70353, g70367, g70371, g70376, g70383, g70387, g70391, g704, g7040, g70405, g70406, g70407, g70408, g70411, g70412, g70416, g7042, g70420, g70423, g70433, g70434, g70438, g7044, g70441, g70445,
g70446, g70447, g70450, g70452, g7046, g70463, g70475, g70481, g70482, g70483, g70491, g70492, g70495, g70496, g70497, g7050, g7051, g70515, g70527, g70537, g70554, g70561, g7057, g70576, g70583,
g70584, g70590, g70593, g70607, g70608, g7061, g70611, g70613, g70619, g70623, g70627, g70628, g7063, g70636, g70643, g70647, g70648, g70649, g7065, g70659, g70666, g7067, g7068, g70681, g70695,
g70701, g70702, g70719, g70722, g70723, g70729, g7073, g70731, g70739, g7074, g70740, g70746, g70747, g70750, g70752, g70761, g70764, g70766, g70772, g70779, g70781, g70782, g70786, g70787, g70790,
g70798, g708, g70804, g70807, g70808, g70812, g70816, g7082, g70827, g70828, g70833, g70838, g7084, g70844, g70851, g70852, g70854, g70856, g70859, g7086, g70864, g70869, g70874, g70877, g70880,
g70898, g70899, g70901, g70911, g70919, g70940, g70951, g70952, g70955, g70963, g70964, g70965, g70973, g7098, g70982, g70989, g70994, g710, g71011, g71012, g71013, g71014, g71015, g7102, g71024,
g71026, g71031, g71037, g71041, g71043, g71044, g71045, g7105, g71059, g71062, g71063, g7107, g71076, g71084, g71086, g71097, g711, g7110, g71101, g71103, g71104, g71108, g71109, g71110, g71115,
g7113, g71136, g71146, g71148, g7116, g71163, g71167, g71169, g71172, g71179, g7118, g71183, g7119, g71195, g71196, g712, g7120, g71203, g71206, g71220, g71222, g7124, g71242, g71245, g71247,
g71266, g71272, g71278, g71280, g71284, g71288, g71291, g713, g71307, g71308, g71317, g7133, g71330, g71337, g71339, g7134, g71347, g71349, g71350, g71357, g71363, g71366, g71378, g71385, g71387,
g71388, g7139, g71393, g71394, g714, g7140, g7141, g71418, g71423, g71427, g7143, g71435, g71440, g71446, g71448, g7145, g71450, g71453, g71463, g71466, g71470, g7148, g71480, g71485, g7149,
g71497, g71499, g715, g7150, g71500, g71513, g71518, g7152, g71521, g71534, g71536, g71540, g71541, g71556, g71564, g7157, g71570, g71572, g71588, g71595, g71599, g71600, g71602, g71603, g71606,
g71612, g71613, g71619, g71623, g71629, g71637, g71640, g71641, g71642, g71650, g7167, g71677, g71678, g71682, g71683, g71690, g71694, g7170, g71700, g7171, g71718, g71728, g7173, g71730, g71733,
g71737, g71742, g71749, g71751, g71763, g71766, g7177, g7178, g71790, g71793, g71795, g71801, g71802, g71804, g71811, g71815, g71835, g71839, g71843, g71855, g71859, g71862, g71870, g71879, g7188,
g71883, g71886, g71896, g71898, g71901, g71902, g71910, g7192, g71920, g71921, g71923, g71927, g71929, g71930, g71931, g7194, g71944, g71945, g71947, g71955, g71957, g71960, g71982, g71983, g71991,
g71992, g72008, g72015, g72020, g72022, g7203, g72030, g72035, g72038, g72039, g72042, g72050, g72053, g72058, g72069, g72071, g72077, g72078, g7209, g72098, g721, g72106, g72107, g72117, g72119,
g7212, g7214, g72144, g7215, g72152, g72159, g72162, g72168, g72175, g72179, g72196, g722, g72200, g72204, g72205, g72211, g72226, g72234, g72239, g72248, g72249, g72257, g72259, g72263, g72264,
g72267, g72268, g72269, g7228, g72282, g72291, g7230, g72302, g72304, g72308, g72313, g7232, g72335, g72350, g72359, g72365, g72366, g72374, g72376, g72378, g7239, g72397, g7240, g72416, g72421,
g7244, g72445, g72448, g72453, g72459, g72475, g7248, g72486, g72496, g72499, g7251, g72514, g72517, g72520, g72521, g72526, g7253, g72535, g7254, g72545, g7255, g7256, g72562, g72567, g72572,
g72585, g72590, g72593, g726, g72604, g7261, g72612, g72613, g7263, g72630, g72634, g72639, g72641, g72653, g72659, g72660, g72665, g7268, g72680, g72683, g72686, g72688, g72689, g72694, g72722,
g72725, g72726, g72727, g72729, g72741, g72756, g72777, g72778, g72783, g72784, g72795, g7280, g72800, g72816, g72824, g72828, g7283, g72830, g72840, g72850, g72854, g72861, g72865, g72873, g72879,
g72890, g72892, g7290, g72900, g72904, g72906, g72907, g7292, g72938, g72950, g72953, g72962, g72963, g72971, g72973, g72983, g72987, g72988, g72994, g73, g730, g73004, g73006, g73010, g73011,
g73019, g73024, g73040, g73042, g73049, g7305, g73052, g73056, g73059, g7307, g73070, g73072, g73078, g7308, g73081, g73084, g73106, g73120, g73125, g73129, g73140, g73143, g73144, g73155, g73156,
g7316, g73166, g7317, g73178, g73179, g73191, g73192, g73199, g73200, g73201, g73204, g73215, g73218, g7322, g73242, g73243, g73248, g7325, g73250, g73255, g73260, g73266, g7327, g73274, g73276,
g73285, g73293, g73315, g73319, g73324, g73326, g7335, g73354, g7336, g73361, g73364, g73366, g73377, g73383, g73384, g73391, g73395, g73397, g73398, g734, g73415, g73417, g7342, g73424, g73427,
g73433, g7346, g73466, g73474, g7348, g73480, g73495, g73497, g735, g73505, g73509, g73512, g73521, g73526, g73534, g73548, g73549, g73561, g73581, g73583, g73584, g73591, g73594, g73607, g73620,
g73634, g73643, g73647, g73651, g73656, g73659, g73666, g73669, g73672, g7368, g73681, g7369, g73693, g73695, g73703, g73705, g73706, g73716, g73728, g73732, g73739, g7374, g73740, g7375, g73756,
g7376, g73773, g7378, g7379, g73794, g73807, g73822, g73834, g7385, g73851, g73859, g7386, g73861, g73864, g73865, g73866, g73875, g73880, g73887, g73895, g73901, g73909, g73921, g73924, g73927,
g73934, g73942, g73948, g73961, g73964, g7397, g73970, g73977, g73981, g74024, g74030, g74033, g74035, g74036, g74038, g74040, g74044, g74059, g74062, g7407, g74070, g74081, g74092, g741, g74111,
g74121, g7413, g74135, g74136, g74144, g74148, g74149, g74156, g74158, g74167, g7417, g74170, g74175, g74182, g74183, g74186, g74188, g74190, g742, g7420, g74200, g74215, g74226, g74230, g74239,
g74241, g74244, g74245, g74246, g74247, g74254, g74257, g74259, g7426, g74266, g74271, g74274, g74282, g74284, g74285, g7429, g74294, g74305, g74309, g7432, g74329, g74348, g7435, g74354, g74355,
g74356, g74358, g74359, g7436, g74364, g7438, g74384, g7439, g74395, g74410, g74420, g74424, g74428, g74435, g74436, g74439, g74447, g7445, g74450, g74458, g7446, g74462, g74463, g74468, g74479,
g74482, g74484, g7449, g74495, g7450, g74500, g74504, g7451, g74512, g74523, g74524, g74538, g74547, g7456, g74570, g74574, g74578, g74585, g74586, g74590, g74592, g74593, g74599, g746, g74601,
g74608, g7462, g74623, g7464, g74648, g74656, g74659, g7466, g74668, g7467, g74675, g74680, g74684, g74689, g7469, g7471, g74713, g74727, g74728, g74732, g7475, g74752, g74757, g74763, g74768,
g74776, g74782, g74784, g74785, g74798, g74799, g74812, g74824, g7483, g74841, g74850, g74865, g7487, g74871, g74872, g7488, g74884, g7489, g74895, g74915, g74919, g74928, g74937, g74941, g74945,
g74946, g74947, g74952, g74955, g74957, g74958, g74965, g74968, g74971, g74975, g74977, g74978, g7499, g74997, g75001, g75007, g75011, g7502, g75026, g7504, g7505, g75062, g75068, g7507, g75070,
g75088, g75094, g75100, g75104, g75109, g75114, g75119, g75124, g75132, g7514, g75142, g75149, g75157, g75158, g75173, g75177, g75181, g75184, g7519, g75191, g75192, g75198, g752, g75220, g75224,
g75225, g7523, g7525, g75251, g75252, g75260, g75263, g75265, g75266, g7527, g75278, g7528, g75293, g75294, g753, g75303, g7532, g75324, g75335, g75338, g75339, g75346, g7535, g75350, g75362,
g7538, g75383, g7539, g75392, g75407, g7541, g75412, g75415, g75428, g7543, g7545, g75450, g75465, g75468, g75475, g75483, g75488, g75492, g75493, g75498, g75499, g755, g7550, g75510, g75515,
g75516, g75529, g7553, g7554, g75540, g75545, g75547, g75549, g75559, g75563, g75614, g75626, g75635, g75636, g75643, g75646, g75651, g75667, g7567, g75685, g75695, g75699, g75709, g75714, g75716,
g7573, g75747, g7575, g75758, g7576, g75764, g7577, g75777, g7579, g75800, g75809, g75812, g75817, g75822, g75838, g75842, g7585, g7586, g75861, g75872, g75876, g75921, g75924, g75927, g75934,
g75937, g7595, g7597, g75971, g75972, g75990, g76004, g7601, g76011, g7602, g76048, g76050, g76053, g76055, g7606, g76060, g76065, g76066, g7607, g76083, g76096, g76098, g76099, g761, g76114,
g76122, g76123, g76126, g7614, g76145, g76148, g76163, g76165, g76172, g7618, g76182, g76183, g76184, g76186, g76188, g76198, g76216, g76222, g76236, g76238, g76244, g76266, g76274, g7630, g76301,
g76306, g7631, g7632, g76326, g7634, g76341, g76346, g76351, g76359, g76361, g76375, g76385, g76386, g76388, g7639, g76390, g7640, g76405, g7644, g76451, g7646, g76477, g76488, g7649, g76496,
g76497, g7650, g76500, g76516, g76518, g7652, g76524, g76528, g76533, g76536, g7654, g76549, g76560, g76568, g76572, g76578, g76589, g76599, g7660, g76610, g76616, g76617, g76618, g76619, g7663,
g76649, g76650, g76653, g7666, g76663, g76678, g7668, g76701, g76705, g76708, g76732, g76734, g76753, g76757, g76764, g76767, g76771, g7679, g76799, g76816, g76820, g76824, g76828, g76832, g76837,
g76841, g76855, g76858, g76877, g76878, g7688, g7689, g76903, g76913, g76915, g7692, g76924, g76925, g7693, g76945, g76946, g76947, g76954, g76960, g76973, g76975, g76978, g7699, g77, g770,
g77000, g77002, g77015, g77017, g77033, g77044, g77048, g77061, g77072, g77088, g771, g77102, g7712, g77138, g7714, g77145, g77155, g77158, g77171, g77181, g77186, g772, g7720, g77205, g77227,
g77247, g7725, g77250, g77265, g77276, g7728, g773, g77305, g7731, g7733, g77330, g77342, g77343, g7735, g77366, g77370, g77371, g7739, g774, g77408, g7741, g7742, g77429, g77432, g77444,
g77448, g77463, g77480, g77485, g77496, g77498, g77521, g77525, g77533, g77535, g77544, g77551, g7756, g77582, g77598, g776, g77607, g7761, g77620, g77625, g7763, g7764, g7765, g77655, g77658,
g77664, g77677, g77681, g77689, g77695, g77698, g7770, g77706, g77738, g7774, g77741, g77748, g77761, g77783, g77785, g77793, g77799, g77807, g7781, g77816, g77819, g77825, g77840, g77847, g77868,
g77872, g77873, g77882, g77886, g77889, g7789, g77895, g779, g77903, g7791, g7792, g77929, g77930, g77935, g7795, g77957, g77968, g7797, g77970, g77977, g77978, g7798, g77986, g7799, g77996,
g78, g78011, g78024, g78029, g7803, g78043, g7807, g7808, g781, g7810, g78128, g7813, g7814, g78147, g7815, g7816, g7817, g7819, g78193, g7822, g78220, g78255, g78262, g78266, g78275,
g78289, g78294, g78295, g78299, g783, g7831, g78314, g78318, g78322, g7833, g78332, g78334, g78348, g78378, g7838, g7839, g78392, g784, g78419, g7842, g78436, g78441, g78479, g7848, g7849,
g78490, g7850, g78504, g7851, g78516, g7853, g78563, g78570, g7858, g78584, g78606, g7861, g78636, g78639, g7864, g78649, g78656, g7867, g78671, g7868, g78681, g78689, g7870, g78703, g78704,
g7871, g7872, g7873, g78740, g78744, g7875, g78755, g78764, g78777, g78779, g78780, g78790, g78800, g78812, g78820, g78821, g7883, g7884, g78865, g78894, g7892, g78922, g78923, g78927, g7893,
g78942, g78952, g7896, g78974, g78984, g7899, g78997, g79, g790, g79002, g7901, g79015, g7902, g79043, g79047, g7905, g7909, g7910, g79110, g79111, g79115, g79122, g79128, g79134, g7915,
g79150, g79176, g792, g79201, g79209, g7921, g79243, g7926, g79273, g7928, g793, g7930, g79305, g79306, g79309, g7932, g7933, g79335, g7934, g79342, g7935, g7937, g79371, g79378, g79388,
g7943, g79431, g79432, g79437, g7944, g79449, g79452, g79453, g79461, g79466, g79469, g79470, g79481, g79490, g79492, g79496, g79509, g7952, g79533, g79543, g79551, g79588, g7961, g79640, g79645,
g79657, g79695, g7970, g79735, g79741, g7975, g7976, g7977, g798, g7980, g79810, g79857, g79888, g79898, g799, g79902, g79903, g79906, g7991, g79915, g79920, g79975, g800, g80025, g80041,
g80047, g8005, g80053, g80071, g8008, g801, g8012, g80140, g80170, g80180, g80201, g80205, g8021, g80220, g8025, g80250, g80251, g80275, g80295, g80300, g80317, g80324, g8034, g8037, g8040,
g8041, g805, g8050, g8052, g806, g8060, g8065, g8067, g8068, g8079, g8089, g809, g8091, g8094, g8096, g8097, g8098, g810, g8103, g8104, g8105, g8112, g8115, g812, g8122,
g8127, g8129, g8131, g8135, g8136, g8149, g8162, g8164, g8167, g8168, g8169, g8170, g8171, g8182, g8194, g8198, g8203, g8206, g8207, g8208, g8216, g8219, g8223, g8226, g823,
g8230, g8238, g8243, g8247, g8248, g825, g8251, g8261, g8266, g8267, g8269, g8271, g8277, g8278, g8280, g8281, g8283, g8284, g8285, g8287, g8295, g8296, g83, g8300, g8303,
g8312, g8313, g8314, g8317, g8319, g832, g8321, g8325, g8328, g833, g8339, g8342, g8348, g835, g8354, g8355, g8356, g8363, g8364, g8365, g8366, g8375, g8383, g839, g8399,
g840, g8404, g8407, g8416, g842, g8422, g8428, g8429, g8436, g8437, g8439, g8443, g8447, g8448, g8470, g8476, g8478, g8481, g8484, g8489, g849, g8495, g8496, g850, g8500,
g8509, g8520, g8523, g8524, g8529, g8532, g8534, g854, g8541, g8543, g8544, g855, g8555, g8572, g8573, g8585, g8586, g8593, g8596, g8597, g8598, g86, g8601, g8604, g8610,
g8614, g8623, g8630, g8635, g8636, g8641, g8644, g8649, g8650, g8651, g8652, g8654, g8655, g8659, g8662, g8668, g8670, g8673, g8691, g8692, g8695, g8698, g87, g8703, g8704,
g8706, g8712, g8716, g872, g8720, g8725, g8726, g8730, g8734, g8737, g8742, g8743, g8746, g875, g8752, g8753, g8755, g8756, g8760, g8762, g8766, g8769, g8778, g8785, g8786,
g8787, g8788, g8791, g8795, g8796, g88, g8800, g8801, g8803, g8828, g8834, g8842, g8845, g8846, g8847, g8848, g8853, g8855, g8857, g8859, g8864, g8884, g8894, g8898, g8901
